UMP biosynthesis via salvage pathway in Paenibacillus glucanolyticus

Class: Pyrimidine metabolism. Proteins placed by automatic annotation (unreviewed entries).

Sub-pathway: UMP from uracil
Step 1 of 1: uracil phosphoribosyltransferase (EC 2.4.2.9). Genes: upp (AWU65_07940, A0A163MFX4)
  UMP + diphosphate = 5-phospho-alpha-D-ribose 1-diphosphate + uracil [RHEA:13017]

Sub-pathway: UMP from uridine
Step 1 of 1: uridine/cytidine kinase (EC 2.7.1.48). Genes: AWU65_11995 (A0A163JHI4)
  uridine + ATP = UMP + ADP + H(+) [RHEA:16825]
  cytidine + ATP = CMP + ADP + H(+) [RHEA:24674]
